Path2Models BMID000000141929: Biosynthesis of unsaturated fatty acids
Organism: Ixodes scapularis
16 reactions and 14 genes.
The model assigns no subsystems; reactions are grouped by the KEGG pathway of their KEGG reaction, so a group may be only a fragment of its pathway. Arrows are two-way because the pipeline did not curate directions.

- CO(2) + 3-Oxostearoyl-[acp] + holo-[acyl-carrier protein] ⇌ carboxyacetyl-[acyl-carrier protein] + palmitoyl-[acyl-carrier protein] in the intracellular. R07762 (EC 2.3.1.179, 2.3.1.199, 2.3.1.41), encoded by IscW_ISCW011150.
- H2O + palmitoyl-CoA ⇌ H(+) + palmitate + CoA in the intracellular. Palmitoyl-CoA hydrolase (EC 3.1.2.2, 3.1.2.22), encoded by IscW_ISCW016977 or IscW_ISCW004612 or IscW_ISCW020859.
- H(+) + NADH(2-) + (6Z,9Z,12Z,15Z,18Z)-3-Oxotetracosapenta-6,9,12,15,18-enoyl-CoA ⇌ NAD(+) + (6Z,9Z,12Z,15Z,18Z)-3-Hydroxytetracosapenta-6,9,12,15,18-enoyl-CoA in the intracellular. R07952 (EC 1.1.1.211), encoded by IscW_ISCW005458.
- H2O + (2E,6Z,9Z,12Z,15Z,18Z)-Tetracosahexa-2,6,9,12,15,18-enoyl-CoA ⇌ (6Z,9Z,12Z,15Z,18Z)-3-Hydroxytetracosapenta-6,9,12,15,18-enoyl-CoA in the intracellular. R07951 (EC 4.2.1.-), encoded by IscW_ISCW005458.
- H(+) + NADH(2-) + (2E)-Octadecenoyl-[acp] ⇌ Octadecanoyl-[acyl-carrier protein] + NAD(+) in the intracellular. R07765 (EC 1.3.1.93), encoded by IscW_ISCW002618 or IscW_ISCW002637 or IscW_ISCW021769.
- Oleoyl-[acyl-carrier protein] + 2 H2O + an oxidized electron acceptor ⇌ Octadecanoyl-[acyl-carrier protein] + AH2 + dioxygen in the intracellular. Acyl-[acyl-carrier-protein],hydrogen-donor:oxygen oxidoreductase (EC 1.14.19.2), encoded by IscW_ISCW005342 or IscW_ISCW021567.
- 2 H(+) + 2 ferrocytochrome b5 + stearoyl-CoA(4-) + dioxygen ⇌ 2 ferricytochrome b5 + 2 H2O + oleoyl-CoA(4-) in the intracellular. steroyl-CoA,hydrogen-donor:oxygen oxidoreductase (EC 1.14.19.1), encoded by IscW_ISCW005342 or IscW_ISCW021567.
- H(+) + NADH(2-) + (6Z,9Z,12Z,15Z,18Z,21Z)-3-Oxotetracosahexa-6,9,12,15,18,21-enoyl-CoA ⇌ NAD(+) + (6Z,9Z,12Z,15Z,18Z,21Z)-3-Hydroxytetracosahexa-6,9,12,15,18,21- enoyl-CoA in the intracellular. R07936 (EC 1.1.1.211), encoded by IscW_ISCW005458.
- H2O + (2E,6Z,9Z,12Z,15Z,18Z,21Z)-Tetracosahepta-2,6,9,12,15,18,21-enoyl- CoA ⇌ (6Z,9Z,12Z,15Z,18Z,21Z)-3-Hydroxytetracosahexa-6,9,12,15,18,21- enoyl-CoA in the intracellular. R07935 (EC 4.2.1.-, 4.2.1.74), encoded by IscW_ISCW005458.
- FAD + (6Z,9Z,12Z,15Z,18Z)-Tetracosapentaenoyl-CoA ⇌ FADH2 + (2E,6Z,9Z,12Z,15Z,18Z)-Tetracosahexa-2,6,9,12,15,18-enoyl-CoA in the intracellular. R07950 (EC 1.3.3.6), encoded by IscW_ISCW013214 or IscW_ISCW017262.
- H(+) + 3-oxooctadecanoyl-CoA(4-) + NADPH ⇌ 3-hydroxyoctadecanoyl-CoA(4-) + NADP(+) in the intracellular. R07759 (EC 1.1.1.-, 1.1.1.211, 1.1.1.330), encoded by IscW_ISCW003401.
- H2O + trans-2-octadecenoyl-CoA(4-) ⇌ 3-hydroxyoctadecanoyl-CoA(4-) in the intracellular. R07760 (EC 4.2.1.-, 4.2.1.134, 4.2.1.17, 4.2.1.74), encoded by IscW_ISCW018099.
- H(+) + 3-Oxostearoyl-[acp] + NADPH ⇌ 3-Hydroxyoctadecanoyl-[acp] + NADP(+) in the intracellular. R07763 (EC 1.1.1.100), encoded by IscW_ISCW003401.
- H2O + (2E)-Octadecenoyl-[acp] ⇌ 3-Hydroxyoctadecanoyl-[acp] in the intracellular. R07764 (EC 4.2.1.134), encoded by IscW_ISCW018099.
- H(+) + NADPH + trans-2-octadecenoyl-CoA(4-) ⇌ stearoyl-CoA(4-) + NADP(+) in the intracellular. R07761 (EC 1.3.1.-, 1.3.1.38), encoded by IscW_ISCW002618 or IscW_ISCW002637 or IscW_ISCW021769.
- FAD + (6Z,9Z,12Z,15Z,18Z,21Z)-Tetracosahexaenoyl-CoA ⇌ FADH2 + (2E,6Z,9Z,12Z,15Z,18Z,21Z)-Tetracosahepta-2,6,9,12,15,18,21-enoyl- CoA in the intracellular. R07934 (EC 1.3.3.6), encoded by IscW_ISCW013214 or IscW_ISCW017262.